# Phytohormone action > signalling peptides > CRP (cysteine-rich-peptide) category > RALF/RALFL-peptide activity > RALF-peptide receptor (CrRLK1L)

Organism: Glycine max
Source: MapMan bin assignment (MapMan store resource 533)

Genes assigned to this bin (46):
- LOC100789555 (probable receptor-like protein kinase At2g23200)
- glyma.09g133000
- LOC100780062 (receptor-like protein kinase FERONIA-like)
- LOC100807847 (receptor-like protein kinase FERONIA)
- LOC113000103 (receptor-like protein kinase FERONIA)
- LOC100305416 (protein kinase)
- LOC100499640 (FERONIA receptor-like kinase)
- LOC100799780 (receptor-like protein kinase FERONIA)
- LOC100790235 (receptor-like protein kinase FERONIA-like)
- LOC100779523 (receptor-like protein kinase FERONIA)
- LOC100806488 (receptor-like protein kinase HERK 1)
- glyma.08g249400
- glyma.13g053700
- glyma.18g271200
- LOC100776868 (receptor-like protein kinase FERONIA)
- LOC100798646 (receptor-like protein kinase ANXUR2)
- LOC106795448 (receptor-like protein kinase FERONIA)
- LOC100499644 (FERONIA receptor-like kinase)
- LOC100526843 (receptor-like kinase)
- LOC100305414 (protein kinase)
- LOC100305387 (FERONIA receptor-like kinase)
- LOC100815737 (receptor-like protein kinase ANXUR1)
- LOC102659961 (receptor-like protein kinase ANXUR2)
- LOC100796320 (receptor-like protein kinase FERONIA)
- glyma.u027000
- LOC100790759 (probable receptor-like protein kinase At4g39110)
- LOC106797139 (receptor-like protein kinase FERONIA)
- LOC100305412 (protein kinase family protein)
- LOC100305394 (receptor-like kinase)
- LOC100793784 (probable receptor-like protein kinase At4g39110)
- LOC100776324 (leucine-rich repeat receptor-like protein kinase)
- LOC100809700 (receptor-like protein kinase THESEUS 1)
- LOC100814046 (receptor-like protein kinase FERONIA)
- LOC100791403 (probable receptor-like protein kinase At1g30570)
- LOC100791236 (receptor-like protein kinase ANXUR2)
- LOC100776859 (receptor-like protein kinase FERONIA)
- LOC100801169 (probable receptor-like protein kinase At5g24010)
- glyma.u027100
- LOC100797031 (probable receptor-like protein kinase At5g24010)
- LOC100787484 (probable receptor-like protein kinase At5g24010)
- LOC100803996 (receptor-like protein kinase THESEUS 1)
- LOC100814982 (probable receptor-like protein kinase At5g61350)
- LOC100804042 (receptor-like protein kinase FERONIA)
- LOC116423798 (receptor-like protein kinase FERONIA-like)
- LOC100792589 (receptor-like protein kinase FERONIA)
- LOC100781248 (receptor-like protein kinase FERONIA)

Identifier: 11.10.2.4.2
Parent bin: Phytohormone action > signalling peptides > CRP (cysteine-rich-peptide) category > RALF/RALFL-peptide activity
